Organism: Pseudidiomarina aquimaris. Proteins placed by automatic annotation (unreviewed entries).

Sub-pathway: pyridoxine 5'-phosphate from D-erythrose 4-phosphate
Step 2 of 5: 4-phosphoerythronate dehydrogenase (EC 1.1.1.290). Genes: pdxB (CWE21_07635, A0A432XGL3)
  4-phospho-D-erythronate + NAD(+) = (R)-3-hydroxy-2-oxo-4-phosphooxybutanoate + NADH + H(+) [RHEA:18829]
Step 3 of 5: phosphoserine transaminase (EC 2.6.1.52). Genes: serC (CWE21_01085, A0A432XPU8)
  4-(phosphooxy)-L-threonine + 2-oxoglutarate = (R)-3-hydroxy-2-oxo-4-phosphooxybutanoate + L-glutamate [RHEA:16573]
  O-phospho-L-serine + 2-oxoglutarate = 3-phosphooxypyruvate + L-glutamate [RHEA:14329]
Step 4 of 5: 4-hydroxythreonine-4-phosphate dehydrogenase (EC 1.1.1.262). Genes: pdxA (CWE21_08430, A0A432XET4)
  4-(phosphooxy)-L-threonine + NAD(+) = 3-amino-2-oxopropyl phosphate + CO2 + NADH [RHEA:32275]
Step 5 of 5: pyridoxine 5'-phosphate synthase (EC 2.6.99.2). Genes: pdxJ (CWE21_02230, A0A432XQJ0)
  3-amino-2-oxopropyl phosphate + 1-deoxy-D-xylulose 5-phosphate = pyridoxine 5'-phosphate + phosphate + 2 H2O + H(+) [RHEA:15265]

Pathway: pyridoxine 5'-phosphate biosynthesis (cofactor biosynthesis) in Pseudidiomarina aquimaris.
